(R)-pantothenate biosynthesis in [Emmonsia] crescens

Class: Cofactor biosynthesis. Proteins placed by automatic annotation (unreviewed entries).

Sub-pathway: (R)-pantoate from 3-methyl-2-oxobutanoate
Step 1 of 2: 3-methyl-2-oxobutanoate hydroxymethyltransferase (EC 2.1.2.11). Genes: GX50_05198 (A0A2B7Z6J3)
  (6R)-5,10-methylene-5,6,7,8-tetrahydrofolate + 3-methyl-2-oxobutanoate + H2O = 2-dehydropantoate + (6S)-5,6,7,8-tetrahydrofolate [RHEA:11824]

Sub-pathway: (R)-pantothenate from (R)-pantoate and beta-alanine
Step 1 of 1: pantoate--beta-alanine ligase (AMP-forming) (EC 6.3.2.1). Genes: GX50_07348 (A0A2B7Z7I9)
  (R)-pantoate + beta-alanine + ATP = (R)-pantothenate + AMP + diphosphate + H(+) [RHEA:10912]
